Organism: Avicennia marina
Source: MapMan bin assignment (PLAZA 5.0)

Genes assigned to this bin (2):
- MSTRG.370
- MSTRG.8149

MapMan bin: Chromatin organisation > post-translational histone modification > histone deacetylation > HD1 histone deacetylase family > class-I histone deacetylase activities > HDA9-PWR deacetylation complex > component PWR
Identifier: 12.3.2.1.1.1.2
Parent bin: Chromatin organisation > post-translational histone modification > histone deacetylation > HD1 histone deacetylase family > class-I histone deacetylase activities > HDA9-PWR deacetylation complex
